methylglyoxal degradation III

Organism: Arabidopsis thaliana Ler
Source: LerCyc enzyme list, placed on PMN pathways by enzyme name (computationally predicted pathway/genome database)

Reaction steps:
1. H+ + methylglyoxal + NADPH => hydroxyacetone + NADP+ (EC 1.1.1.21; RXN0-4281)
   enzyme: methylglyoxal reductase, encoded by GENE-AXX17_AT2G19820, GENE-AXX17_AT5G61950, GENE-AXX17_AT3G03390, GENE-AXX17_AT5G17980, GENE-AXX17_AT1G49360, GENE-AXX17_AT4G14860, GENE-AXX17_AT3G48250, GENE-AXX17_AT2G34590, GENE-AXX17_AT2G34600, GENE-AXX17_AT3G04770, GENE-AXX17_AT3G03410, GENE-AXX17_AT2G34620
2. hydroxyacetone + NADH + H+ <=> (S)-propane-1,2-diol + NAD+ (RXN-8632)
   no enzyme is linked to this step in the database

Genes (12): GENE-AXX17_AT2G19820, GENE-AXX17_AT5G61950, GENE-AXX17_AT3G03390, GENE-AXX17_AT5G17980, GENE-AXX17_AT1G49360, GENE-AXX17_AT4G14860, GENE-AXX17_AT3G48250, GENE-AXX17_AT2G34590, GENE-AXX17_AT2G34600, GENE-AXX17_AT3G04770, GENE-AXX17_AT3G03410, GENE-AXX17_AT2G34620

Identifier: PWY-5453
Pathway class: Methylglyoxal Detoxification
Linked pathways: methylglyoxal -> L-threonine degradation III (to methylglyoxal)
Evidence in the reference record: experimental

Summary (from the reference record of this pathway):
General Background

Methylglyoxal is produced in small amounts during glycolysis (via glycerone phosphate), fatty acid metabolism (via acetone), and protein metabolism (via aminoacetone). Methylglyoxal is highly toxic, most likely as a result of its interaction with protein side chains (see [PMID 10597025] for a review). There are several pathways for the detoxification of methylglyoxal, based on different enzymes that are able to convert methylglyoxal to less toxic compounds. These enzymes include glyoxalase enzymes, methylglyoxal reductases, aldose reductases, aldehyde reductases and methylglyoxal dehydrogenases.

About This Pathway

There are several pathways for the removal of methylglyoxal. In this pathway, methylglyoxal is reduced to acetol by the action of various enymes possessing L-glyceraldehyde 3-phosphate reductase activity. Most of the enzymes that have been characterized with this activity belong to the family of NADPH-dependent aldo-keto reductases (AKRs). For example, the human aldose reductase (EC 1.1.1.21) and aldehyde reductase (EC 1.1.1.2) are both capable of reducing methylglyoxal to acetol [PMID 1537826]. Other mammalian AKRs that were shown to catalyze this reaction include AKR1, AKR1A, AKR1B1, AKR7, AKR7A2 and AKR7A5 [PMID 16919, 10510318, 12123834, 12604212].

Several Escherichia coli K-12 enzymes homologous to the mammalian AKRs have also been shown to catalyze the same reaction [PMID 9095467]. Overexpression of the aldo-keto reductase AKR14A1, encoded by the yghZ gene, leads to increased resistance to methylglyoxal [PMID 12583903]. In addition, three other genes ( yeaE, dkgA, and dkgB) were shown to encode proteins with similar activities [PMID 16077126]. All four proteins were purified, and shown to catalyze the reaction in vitro, in the presence of NADPH. A similar enzyme has been identified in cyanobacteria [PMID 16804176].

A variation has been found in the Saccharomycete fungus Cyberlindnera mrakii, in which an NADH-dependent methylglyoxal reductase has been documented [Inoue92].

Prolonged incubations of Escherichia coli cell-free extracts with methylglyoxal resulted in conversion of acetol to (S)-propane-1,2-diol [PMID 16077126]. The enzyme proposed to catalyze this reaction is L-1,2-propanediol dehydrogenase / glycerol dehydrogenase [PMID 6183251, 3920199]. A similar conversion has been observed in other microorganisms, such as Thermoanaerobacterium thermosaccharolyticum [Cameron86]. In bacteria (S)-propane-1,2-diol is a dead-end metabolite and exits the cell rapidly [PMID 2644239].

The same reaction has also been observed in mammalian systems, where it is catalyzed by aldose reductase [PMID 1537826]. In mammals (S)-propane-1,2-diol is metabolized in the liver to L-lactate [PMID 1537826].
